A KEGG organism pathway
Organism: Peterkaempfera bronchialis (Prokaryotes > Bacteria > Actinomycetota > Peterkaempfera)
Derived from the reference map by orthology, which does not show that the pathway is active here.

[Reactions]
L-Glutamate => L-Glutamyl 5-phosphate. ATP + L-Glutamate <=> ADP + L-Glutamyl 5-phosphate (R00239, EC 2.7.2.11). Catalysed by glutamate 5-kinase: C7M71_008890.
L-Glutamyl 5-phosphate => L-Glutamate 5-semialdehyde. L-Glutamate 5-semialdehyde + Orthophosphate + NADP+ <=> L-Glutamyl 5-phosphate + NADPH + H+ (R03313, EC 1.2.1.41). Catalysed by glutamate-5-semialdehyde dehydrogenase: C7M71_008880.

Name of this pathway: Carbapenem biosynthesis - Peterkaempfera bronchialis
KEGG pathway stri00332
Class: Metabolism > Biosynthesis of other secondary metabolites
